Organism: Mucor lusitanicus CBS 277.49. Proteins placed by automatic annotation (unreviewed entries).

Other members. Genes: MUCCIDRAFT_150243 (A0A168H031), MUCCIDRAFT_188598 (A0A168NNE3)

Pathway: glycogen metabolism (glycan biosynthesis) in Mucor lusitanicus CBS 277.49.
